# Fructose and mannose metabolism - Lacticaseibacillus rhamnosus GG
KEGG pathway lrh00051
Organism: Lacticaseibacillus rhamnosus GG (Prokaryotes > Bacteria > Bacilli > Lacticaseibacillus)
Projected from a reference pathway through KEGG orthologs, so not all of it need apply to this organism.
Class: Metabolism > Carbohydrate metabolism

Reactions:
* D-Fructose 6-phosphate <=> D-Mannose 6-phosphate. D-Mannose 6-phosphate <=> D-Fructose 6-phosphate (R00772, EC 5.3.1.8). Catalysed by mannose-6-phosphate isomerase: manA (LGG_00331).
* D-Fructose => D-Fructose 6-phosphate. ATP + D-Fructose <=> ADP + D-Fructose 6-phosphate (R00760, EC 2.7.1.4). Catalysed by fructokinase: scrK (LGG_00407).
* D-Fructose 6-phosphate => D-Fructose 1,6-bisphosphate. ATP + D-Fructose 6-phosphate <=> ADP + D-Fructose 1,6-bisphosphate (R00756, EC 2.7.1.11). Catalysed by 6-phosphofructokinase 1: pfkA (LGG_01374).
* D-Fructose 1,6-bisphosphate => D-Fructose 6-phosphate. D-Fructose 1,6-bisphosphate + H2O <=> D-Fructose 6-phosphate + Orthophosphate (R00762, EC 3.1.3.11). Catalysed by fructose-1,6-bisphosphatase III: fbp (LGG_02032).
* D-Fructose 1,6-bisphosphate <=> D-Glyceraldehyde 3-phosphate. D-Fructose 1,6-bisphosphate <=> Glycerone phosphate + D-Glyceraldehyde 3-phosphate (R01068, EC 4.1.2.13). Catalysed by fructose-bisphosphate aldolase, class II: fbaA (LGG_00193), fba (LGG_00413), gatY (LGG_00414), fba (LGG_00524), fbaA (LGG_02751), fba (LGG_02756).
* D-Glyceraldehyde 3-phosphate <=> Glycerone phosphate (R01015, EC 5.3.1.1). Catalysed by triosephosphate isomerase (TIM): tpiA (LGG_00935).
* D-Fructose 1-phosphate <=> Glycerone phosphate + D-Glyceraldehyde (R02568, EC 4.1.2.13). Catalysed by fructose-bisphosphate aldolase, class II: fbaA, fba, gatY.
* D-Fructose 1-phosphate => D-Fructose 1,6-bisphosphate. ATP + D-Fructose 1-phosphate <=> ADP + D-Fructose 1,6-bisphosphate (R13203, EC 2.7.1.56). Catalysed by 1-phosphofructokinase: fruB (LGG_01360).
* D-Fructose => D-Fructose 1-phosphate. Protein N(pi)-phospho-L-histidine + D-Fructose <=> Protein histidine + D-Fructose 1-phosphate (R03232, EC 2.7.1.202). Catalysed by fructose PTS system EIIA component: frvA (LGG_00092), frwA1 (LGG_00395), frwA2 (LGG_00409); fructose PTS system EIIB component: frwB1 (LGG_00396), frwB2 (LGG_00410); fructose PTS system EIIBC or EIIC component: LGG_00090, frwC1 (LGG_00397), frwC2 (LGG_00411), fruA (LGG_01359).
* D-Mannose => D-Mannose 6-phosphate. Protein N(pi)-phospho-L-histidine + D-Mannose <=> Protein histidine + D-Mannose 6-phosphate (R02630, EC 2.7.1.191). Catalysed by mannose PTS system EIIA component: manA (LGG_00340), pts (LGG_00416), ahaA (LGG_02748); mannose PTS system EIIAB component: pts (LGG_02653), pts (LGG_02777), manA (LGG_02838); mannose PTS system EIIC component: manC (LGG_00338), levF (LGG_02654), pts (LGG_02746), levF (LGG_02779), manC (LGG_02837); mannose PTS system EIID component: manD (LGG_00339), levG (LGG_02655), esuD (LGG_02745), levG (LGG_02778), manD (LGG_02836).
* L-Rhamnose <=> L-Rhamnulose (R02437, EC 5.3.1.14). Catalysed by L-rhamnose isomerase: rhaA (LGG_02688).
* L-Rhamnulose => L-Rhamnulose 1-phosphate. ATP + L-Rhamnulose <=> ADP + L-Rhamnulose 1-phosphate (R03014, EC 2.7.1.5). Catalysed by rhamnulokinase: fucK (LGG_02684), rhaB (LGG_02690).
* L-Rhamnulose 1-phosphate => (S)-Lactaldehyde + Glycerone phosphate. L-Rhamnulose 1-phosphate <=> Glycerone phosphate + (S)-Lactaldehyde (R02263, EC 4.1.2.19). Catalysed by rhamnulose-1-phosphate aldolase: rhaD (LGG_01984), rhaD (LGG_02687).
* D-Sorbitol => Sorbitol 6-phosphate. Protein N(pi)-phospho-L-histidine + D-Sorbitol <=> Protein histidine + Sorbitol 6-phosphate (R05820, EC 2.7.1.198). Catalysed by glucitol/sorbitol PTS system EIIA component: pts (LGG_00872), srlB (LGG_02717); glucitol/sorbitol PTS system EIIB component: srlE (LGG_02718); glucitol/sorbitol PTS system EIIC component: srlA (LGG_02719).
* Sorbitol 6-phosphate <=> D-Fructose 6-phosphate. Sorbitol 6-phosphate + NAD+ <=> D-Fructose 6-phosphate + NADH + H+ (R07133, EC 1.1.1.140). Catalysed by sorbitol-6-phosphate 2-dehydrogenase: srlD (LGG_00342), sorD (LGG_02722).
* L-Fucose <=> L-Fuculose (R03163, EC 5.3.1.25, 5.3.1.3). Catalysed by L-fucose/D-arabinose isomerase: fucI (LGG_02685).
* L-Fuculose 1-phosphate => (S)-Lactaldehyde + Glycerone phosphate. L-Fuculose 1-phosphate <=> Glycerone phosphate + (S)-Lactaldehyde (R02262, EC 4.1.2.17). Catalysed by L-fuculose-phosphate aldolase: LGG_02681.
* D-Allulose 6-phosphate <=> D-Fructose 6-phosphate (R09031, EC 5.1.3.-). Catalysed by D-allulose-6-phosphate 3-epimerase: rpe (LGG_00399).
* alpha-L-Fucopyranose <=> beta-L-Fucopyranose (R10764, EC 5.1.3.29). Catalysed by L-fucose mutarotase: fucU (LGG_02682).
* D-Mannitol 1-phosphate <=> D-Fructose 6-phosphate. D-Mannitol 1-phosphate + NAD+ <=> D-Fructose 6-phosphate + NADH + H+ (R00758, EC 1.1.1.17). Catalysed by mannitol-1-phosphate 5-dehydrogenase: mtlD (LGG_02909).
* Mannitol => D-Mannitol 1-phosphate. Protein N(pi)-phospho-L-histidine + Mannitol <=> Protein histidine + D-Mannitol 1-phosphate (R02704, EC 2.7.1.197). Catalysed by mannitol PTS system EIIA component: cmtB (LGG_02732), mtlF (LGG_02910); mannitol PTS system EIICBA or EIICB component: mtlA (LGG_02912).
